23S rRNA modification in Natrinema J7-2

Genome GCF_000281695.1 (Euryarchaeota); 1 of 12 orthologous groups present.

- RlmE, 23S rRNA U2552 (ribose-2'-O)-methylase RlmE/FtsJ (COG0293; EC 2.1.1.166): NJ7G_RS02615 (WP_014863009.1, 257 aa)
  uridine(2552) in 23S rRNA + S-adenosyl-L-methionine = 2'-O-methyluridine(2552) in 23S rRNA + S-adenosyl-L-homocysteine + H(+)
Not found in this genome: RlmF (COG3129), RlmH (COG1576), RlmJ (COG2961), RlmK (COG1092), RlmL (COG0116), RlmM (COG2933), RlmN (COG0820), RlhA (COG0826), RluA (COG0564), MrnC (COG1939), YhaM (COG3481)
